Pyruvate metabolism in Paeniclostridium sordellii DA108
Subsystem of AGORA2 Paeniclostridium sordellii DA108, a genome-scale metabolic model of Paeniclostridium sordellii DA108, version 2.01. It holds 18 reactions and 21 genes.
Reactions are grouped by the subsystem they have in other AGORA2 strains.

1. aldehyde dehydrogenase (aminoacetaldehyde, nad[c]), EC 1.2.1.3
   Aminoacetaldehyde + H2O + NAD+ <=> Glycine + 2 H+ + NADH  (cytoplasm)
   Genes: Paeniclostridium_sordellii_DA108__.RAST.CDS.1578

2. acetaldehyde dehydrogenase (acetylating), EC 1.2.1.10
   Acetaldehyde + CoA + NAD+ <=> Acetyl-CoA + H+ + NADH  (cytoplasm)
   Genes: Paeniclostridium_sordellii_DA108__.RAST.CDS.3080

3. Acetyl-CoA:carbon-dioxide ligase (ADP-forming), EC 6.4.1.2
   Acetyl-CoA + Carboxybiotin-carboxyl-carrier protein => Holocarboxylase (biotin covalent bound to Lys residue of apoC) + Malonyl-CoA  (cytoplasm)
   Genes: (Paeniclostridium_sordellii_DA108__.RAST.CDS.215 or Paeniclostridium_sordellii_DA108__.RAST.CDS.789) and (Paeniclostridium_sordellii_DA108__.RAST.CDS.790 or Paeniclostridium_sordellii_DA108__.RAST.CDS.215)

4. Pyruvate-flavodoxin oxidoreductase (EC 1.2.7.-), EC 1.2.7.1
   Acetyl-CoA + CO2 + Reduced ferredoxin <=> CoA + Oxidized ferredoxin + H+ + Pyruvate  (cytoplasm)
   Genes: Paeniclostridium_sordellii_DA108__.RAST.CDS.2240 or Paeniclostridium_sordellii_DA108__.RAST.CDS.2638

5. D-Lactate Dehydrogenase, EC 1.1.1.28
   D-lactate + NAD+ <=> H+ + NADH + Pyruvate  (cytoplasm)
   Genes: Paeniclostridium_sordellii_DA108__.RAST.CDS.3093

6. pyruvate formate lyase, EC 2.3.1.54
   CoA + Pyruvate => Acetyl-CoA + Formate  (cytoplasm)
   Genes: Paeniclostridium_sordellii_DA108__.RAST.CDS.3178 or Paeniclostridium_sordellii_DA108__.RAST.CDS.127 or Paeniclostridium_sordellii_DA108__.RAST.CDS.1277 or Paeniclostridium_sordellii_DA108__.RAST.CDS.1278 or Paeniclostridium_sordellii_DA108__.RAST.CDS.3177

7. phosphotransacetylase, EC 2.3.1.8
   Acetyl-CoA + phosphate <=> Acetyl phosphate + CoA  (cytoplasm)

8. acetate kinase, EC 2.7.2.1
   Acetate + ATP <=> Acetyl phosphate + ADP  (cytoplasm)
   Genes: Paeniclostridium_sordellii_DA108__.RAST.CDS.2155

9. alcohol dehydrogenase (glycerol), EC 1.1.1.1
   D-Glyceraldehyde + H+ + NADH <=> Glycerol + NAD+  (cytoplasm)
   Genes: Paeniclostridium_sordellii_DA108__.RAST.CDS.1081 or Paeniclostridium_sordellii_DA108__.RAST.CDS.3080

10. alcohol dehydrogenase (butanol), EC 1.1.1.-
   butanol + NAD+ <=> Butanal + H+ + NADH  (cytoplasm)
   Genes: Paeniclostridium_sordellii_DA108__.RAST.CDS.502 and unknown gene

11. D-Lactate dehydrogenase irreversible, EC 1.1.2.4, 1.1.2.5
   2 Ferricytochrome c + D-lactate => 2 Ferrocytochrome C + 2 H+ + Pyruvate  (cytoplasm)
   Genes: Paeniclostridium_sordellii_DA108__.RAST.CDS.3093

12. D-lactate dehydrogenase, EC 1.1.2.4
   D-lactate + Ubiquinone-8 => Pyruvate + Ubiquinol-8  (cytoplasm)
   Genes: Paeniclostridium_sordellii_DA108__.RAST.CDS.3093

13. L-Lactate dehydrogenase, irreversible
   2 Ferricytochrome c + L-lactate => 2 Ferrocytochrome C + 2 H+ + Pyruvate  (cytoplasm)
   Genes: Paeniclostridium_sordellii_DA108__.RAST.CDS.920 or Paeniclostridium_sordellii_DA108__.RAST.CDS.2897

14. L-Lactate dehydrogenase (ubiquinone), EC 1.1.2.3
   L-lactate + Ubiquinone-8 => Pyruvate + Ubiquinol-8  (cytoplasm)
   Genes: Paeniclostridium_sordellii_DA108__.RAST.CDS.920 or Paeniclostridium_sordellii_DA108__.RAST.CDS.2897

15. L-Lactate dehydrogenase (menaquinone), EC 1.1.2.3
   L-lactate + Menaquinone 8 => Menaquinol 8 + Pyruvate  (cytoplasm)
   Genes: Paeniclostridium_sordellii_DA108__.RAST.CDS.2897 or Paeniclostridium_sordellii_DA108__.RAST.CDS.920

16. Malic Enzyme (NADP), EC 1.1.1.40
   L-malate + NADP+ => CO2 + NADPH + Pyruvate  (cytoplasm)
   Genes: Paeniclostridium_sordellii_DA108__.RAST.CDS.1310

17. Methylglyoxal Synthase, EC 4.2.3.3
   Dihydroxyacetone phosphate => methylglyoxal + phosphate  (cytoplasm)
   Genes: Paeniclostridium_sordellii_DA108__.RAST.CDS.2664

18. Lactoylglutathione Lyase, EC 4.4.1.5
   Reduced glutathione + methylglyoxal => (R)-S-lactoylglutathionate(1-)  (cytoplasm)
   Genes: Paeniclostridium_sordellii_DA108__.RAST.CDS.2496